A KEGG organism pathway
Organism: Deinococcus aquaticus (Prokaryotes > Bacteria > Deinococcota > Deinococcus)
Projected from a reference pathway through KEGG orthologs, so not all of it need apply to this organism.

Reactions
L-Aspartate => 4-Phospho-L-aspartate. ATP + L-Aspartate <=> ADP + 4-Phospho-L-aspartate (R00480, EC 2.7.2.4). Catalysed by aspartate kinase: M8445_12910.
Sulfate => Adenylyl sulfate. ATP + Sulfate <=> Diphosphate + Adenylyl sulfate (R00529, EC 2.7.7.4). Catalysed by sulfate adenylyltransferase: sat (M8445_11625).
(S)-4-Hydroxymandelate => 4-Hydroxyphenylglyoxylate. (S)-4-Hydroxymandelate + Oxygen <=> 4-Hydroxyphenylglyoxylate + Hydrogen peroxide (R06633, EC 1.1.3.46). Catalysed by 4-hydroxymandelate oxidase: M8445_06105.

Other genes on the map
M8445_01185: aspartate-semialdehyde dehydrogenase [K00133; EC 1.2.1.11]

Name of this pathway: Monobactam biosynthesis - Deinococcus aquaticus
KEGG pathway daqu00261
Class: Metabolism > Biosynthesis of other secondary metabolites
